GDP-L-fucose biosynthesis via de novo pathway in Muricoccus nepalensis

Class: Nucleotide-sugar biosynthesis. Proteins placed by automatic annotation (unreviewed entries).

Sub-pathway: GDP-L-fucose from GDP-alpha-D-mannose
Step 2 of 2: GDP-L-fucose synthase (EC 1.1.1.271). Genes: fcl (EAH89_02685, A0A502GEH9)
  GDP-beta-L-fucose + NADP(+) = GDP-4-dehydro-alpha-D-rhamnose + NADPH + H(+) [RHEA:18885]
